Organism: Jannaschia helgolandensis. Proteins placed by automatic annotation (unreviewed entries).

Sub-pathway: L-glutamate from L-proline
Step 2 of 2: L-glutamate gamma-semialdehyde dehydrogenase (EC 1.2.1.88); proline dehydrogenase (EC 1.5.5.2). Genes: SAMN04488526_0605 (A0A1H7H745)
  L-glutamate 5-semialdehyde + NAD(+) + H2O = L-glutamate + NADH + 2 H(+) [RHEA:30235]
  L-proline + a quinone = (S)-1-pyrroline-5-carboxylate + a quinol + H(+) [RHEA:23784]

Pathway: L-proline degradation into L-glutamate (amino-acid degradation) in Jannaschia helgolandensis.
